Lipopolysaccharide biosynthesis in Achromobacter kerstersii

Class: Bacterial outer membrane biogenesis. Proteins placed by automatic annotation (unreviewed entries).

Member: 3-deoxy-8-phosphooctulonate synthase (EC 2.5.1.55). Genes: kdsA (LMG3441_01543, A0A6S7A955)
  D-arabinose 5-phosphate + phosphoenolpyruvate + H2O = 3-deoxy-alpha-D-manno-2-octulosonate-8-phosphate + phosphate [RHEA:14053]
